# O-Antigen nucleotide sugar biosynthesis - Chryseobacterium daecheongense
KEGG pathway cdae00541
Organism: Chryseobacterium daecheongense (Prokaryotes > Bacteria > Bacteroidota > Chryseobacterium)
The steps and any description are KEGG's general ones. This genome's genes are matched to them by orthology.
Class: Metabolism > Glycan biosynthesis and metabolism

CMP-KDO biosynthesis, ribulose-5P => CMP-KDO (module M00063, complete in this genome):
1. D-Ribulose 5-phosphate <=> D-Arabinose 5-phosphate. D-Arabinose 5-phosphate <=> D-Ribulose 5-phosphate (R01530, EC 5.3.1.13). Catalysed by arabinose-5-phosphate isomerase: MUU74_12480.
2. D-Arabinose 5-phosphate => 3-Deoxy-D-manno-octulosonate 8-phosphate. 3-Deoxy-D-manno-octulosonate 8-phosphate + Orthophosphate <=> Phosphoenolpyruvate + D-Arabinose 5-phosphate + H2O (R03254, EC 2.5.1.55). Catalysed by 2-dehydro-3-deoxyphosphooctonate aldolase (KDO 8-P synthase): kdsA (MUU74_13215).
3. 3-Deoxy-D-manno-octulosonate 8-phosphate => 3-Deoxy-D-manno-octulosonate. 3-Deoxy-D-manno-octulosonate 8-phosphate + H2O <=> 3-Deoxy-D-manno-octulosonate + Orthophosphate (R03350, EC 3.1.3.45). Catalysed by 3-deoxy-D-manno-octulosonate 8-phosphate phosphatase (KDO 8-P phosphatase): MUU74_05180.
4. 3-Deoxy-D-manno-octulosonate => CMP-3-deoxy-D-manno-octulosonate. CTP + 3-Deoxy-D-manno-octulosonate <=> Diphosphate + CMP-3-deoxy-D-manno-octulosonate (R03351, EC 2.7.7.38). Catalysed by 3-deoxy-manno-octulosonate cytidylyltransferase (CMP-KDO synthetase): kdsB (MUU74_13125).

dTDP-L-Rha biosynthesis, Glc-1P => dTDP-L-Rha (module M00793, complete in this genome):
1. D-Glucose 1-phosphate => dTDP-glucose. dTTP + D-Glucose 1-phosphate <=> Diphosphate + dTDP-glucose (R02328, EC 2.7.7.24). Catalysed by glucose-1-phosphate thymidylyltransferase: MUU74_02590, rfbA (MUU74_03540).
2. dTDP-glucose => dTDP-4-oxo-6-deoxy-D-glucose. dTDP-glucose <=> dTDP-4-oxo-6-deoxy-D-glucose + H2O (R06513, EC 4.2.1.46). Catalysed by dTDP-glucose 4,6-dehydratase: rfbB (MUU74_03535).
3. dTDP-4-oxo-6-deoxy-D-glucose <=> dTDP-4-dehydro-beta-L-rhamnose (R06514, EC 5.1.3.13). Catalysed by dTDP-4-dehydrorhamnose 3,5-epimerase: rfbC (MUU74_09490).
4. dTDP-4-dehydro-beta-L-rhamnose => dTDP-L-rhamnose. dTDP-L-rhamnose + NADP+ <=> dTDP-4-dehydro-beta-L-rhamnose + NADPH + H+ (R02777, EC 1.1.1.133). Catalysed by dTDP-4-dehydrorhamnose reductase: rfbD (MUU74_06695).

UDP-L-FucNAc biosynthesis, UDP-GlcNAc => UDP-L-FucNAc (module M00923, complete in this genome):
1. UDP-N-acetyl-alpha-D-glucosamine => UDP-2-acetamido-2,6-dideoxy-beta-L-arabino-hexos-4-ulose. UDP-N-acetyl-alpha-D-glucosamine <=> UDP-2-acetamido-2,6-dideoxy-beta-L-arabino-hexos-4-ulose + H2O (R09697, EC 4.2.1.115). Catalysed by UDP-N-acetylglucosamine 4,6-dehydratase: MUU74_09390.
2. UDP-2-acetamido-2,6-dideoxy-beta-L-arabino-hexos-4-ulose <=> UDP-2-acetamido-2,6-dideoxy-beta-L-lyxo-4-hexulose (R12553, EC 1.1.1.367). Catalysed by UDP-2-acetamido-2,6-beta-L-arabino-hexul-4-ose reductase: MUU74_09400.
3. UDP-2-acetamido-2,6-dideoxy-beta-L-lyxo-4-hexulose => UDP-2-acetamido-2,6-dideoxy-beta-L-talose. UDP-2-acetamido-2,6-dideoxy-beta-L-lyxo-4-hexulose + NADPH + H+ <=> UDP-2-acetamido-2,6-dideoxy-beta-L-talose + NADP+ (R12552, EC 1.1.1.367). Catalysed by UDP-2-acetamido-2,6-beta-L-arabino-hexul-4-ose reductase: MUU74_09400.
4. UDP-2-acetamido-2,6-dideoxy-beta-L-talose <=> UDP-N-acetyl-beta-L-fucosamine (R10676, EC 5.1.3.28). Catalysed by UDP-N-acetyl-L-fucosamine synthase: wecB (MUU74_09405).

UDP-ManNAcA biosynthesis, UDP-GlcNAc => UDP-ManNAcA (module M01014, complete in this genome):
1. UDP-N-acetyl-alpha-D-glucosamine <=> UDP-N-acetyl-D-mannosamine (R00420, EC 5.1.3.14). Catalysed by UDP-N-acetylglucosamine 2-epimerase (non-hydrolysing): wecB (MUU74_09360).
2. UDP-N-acetyl-D-mannosamine => UDP-N-acetyl-D-mannosaminouronate. UDP-N-acetyl-D-mannosamine + 2 NAD+ + H2O <=> UDP-N-acetyl-D-mannosaminouronate + 2 NADH + 2 H+ (R03317, EC 1.1.1.336). Catalysed by UDP-N-acetyl-D-mannosaminuronic acid dehydrogenase: wecC (MUU74_09365).

UDP-GalNAcA biosynthesis, UDP-GlcNAc => UDP-GalNAcA (module M01036, partly present):
1. UDP-N-acetyl-alpha-D-glucosamine => UDP-N-acetyl-2-amino-2-deoxy-D-glucuronate. UDP-N-acetyl-alpha-D-glucosamine + 2 NAD+ + H2O <=> UDP-N-acetyl-2-amino-2-deoxy-D-glucuronate + 2 NADH + 2 H+ (R00421, EC 1.1.1.136). Catalysed by UDP-N-acetyl-D-glucosamine/UDP-N-acetyl-D-galactosamine dehydrogenase: MUU74_09355.
2. UDP-N-acetyl-2-amino-2-deoxy-D-glucuronate <=> UDP-N-acetyl-D-galactosaminuronic acid. Reaction R08706. No gene is listed for this step.
3. From the substrate of step 1: UDP-N-acetyl-alpha-D-glucosamine => UDP-N-acetyl-D-galactosamine. Reaction R00418. No gene is listed for this step.
4. UDP-N-acetyl-D-galactosamine => UDP-N-acetyl-D-galactosaminuronic acid. UDP-N-acetyl-D-galactosamine + 2 NAD+ + H2O <=> UDP-N-acetyl-D-galactosaminuronic acid + 2 NADH + 2 H+ (R06894, EC 1.1.1.-). Catalysed by UDP-N-acetyl-D-glucosamine/UDP-N-acetyl-D-galactosamine dehydrogenase: MUU74_09355.

Further reactions:
* UDP-2-acetamido-2-deoxy-alpha-D-ribo-hex-3-uluronate => UDP-2-acetamido-3-amino-2,3-dideoxy-alpha-D-glucuronate. UDP-2-acetamido-2-deoxy-alpha-D-ribo-hex-3-uluronate + L-Glutamate <=> UDP-2-acetamido-3-amino-2,3-dideoxy-alpha-D-glucuronate + 2-Oxoglutarate (R10141, EC 2.6.1.98). Catalysed by UDP-2-acetamido-2-deoxy-ribo-hexuluronate aminotransferase: MUU74_15525.
* D-Mannose 1-phosphate <=> GDP-mannose. GTP + D-Mannose 1-phosphate <=> Diphosphate + GDP-mannose (R00885, EC 2.7.7.13). Catalysed by mannose-1-phosphate guanylyltransferase: MUU74_04910.

Modules complete in this genome:
* CMP-KDO biosynthesis, ribulose-5P => CMP-KDO (M00063)
* dTDP-L-Rha biosynthesis, Glc-1P => dTDP-L-Rha (M00793)
* UDP-L-FucNAc biosynthesis, UDP-GlcNAc => UDP-L-FucNAc (M00923)
* UDP-ManNAcA biosynthesis, UDP-GlcNAc => UDP-ManNAcA (M01014)
